Organism: Trochodendron aralioides
Source: MapMan bin assignment (PLAZA 5.0)

Genes assigned to this bin (6):
TAR376G0949, TAR381G0604, TAR386G0005, TAR625G1028, TAR626G0692, TAR627G0573

MapMan bin: Solute transport > channels > CorA family > metal cation transporter (CorA)
Identifier: 24.3.3.2
Parent bin: Solute transport > channels > CorA family
